Organism: Kitasatospora viridis. Proteins placed by automatic annotation (unreviewed entries).

Sub-pathway: 4-amino-2-methyl-5-diphosphomethylpyrimidine from 5-amino-1-(5-phospho-D-ribosyl)imidazole
Step 2 of 3: hydroxymethylpyrimidine kinase (EC 2.7.1.49); phosphooxymethylpyrimidine kinase (EC 2.7.4.7). Genes: FHX73_111559 (A0A561UEI1)
  4-amino-5-hydroxymethyl-2-methylpyrimidine + ATP = 4-amino-2-methyl-5-(phosphooxymethyl)pyrimidine + ADP + H(+) [RHEA:23096]
  4-amino-2-methyl-5-(phosphooxymethyl)pyrimidine + ATP = 4-amino-2-methyl-5-(diphosphooxymethyl)pyrimidine + ADP [RHEA:19893]

Sub-pathway: thiamine phosphate from 4-amino-2-methyl-5-diphosphomethylpyrimidine and 4-methyl-5-(2-phosphoethyl)-thiazole
Step 1 of 1: thiamine phosphate synthase (EC 2.5.1.3). Genes: thiE (FHX73_114320, A0A561UM63)
  2-(2-carboxy-4-methylthiazol-5-yl)ethyl phosphate + 4-amino-2-methyl-5-(diphosphooxymethyl)pyrimidine + 2 H(+) = thiamine phosphate + CO2 + diphosphate [RHEA:47848]
  2-[(2R,5Z)-2-carboxy-4-methylthiazol-5(2H)-ylidene]ethyl phosphate + 4-amino-2-methyl-5-(diphosphooxymethyl)pyrimidine + 2 H(+) = thiamine phosphate + CO2 + diphosphate [RHEA:47844]
  4-methyl-5-(2-phosphooxyethyl)-thiazole + 4-amino-2-methyl-5-(diphosphooxymethyl)pyrimidine + H(+) = thiamine phosphate + diphosphate [RHEA:22328]

Sub-pathway: thiamine diphosphate from thiamine phosphate
Step 1 of 1: thiamine-phosphate kinase (EC 2.7.4.16). Genes: thiL (FHX73_111561, A0A561UEK1)
  thiamine phosphate + ATP = thiamine diphosphate + ADP [RHEA:15913]

Not placed at a step:
Member: glycine oxidase (EC 1.4.3.19). Genes: FHX73_114316 (A0A561UM67)
  glycine + O2 + H2O = glyoxylate + H2O2 + NH4(+) [RHEA:11532]
Member: phosphomethylpyrimidine synthase (EC 4.1.99.17). Genes: thiC (FHX73_112532, A0A561UH74)
  5-amino-1-(5-phospho-beta-D-ribosyl)imidazole + S-adenosyl-L-methionine = 4-amino-2-methyl-5-(phosphooxymethyl)pyrimidine + CO + 5'-deoxyadenosine + formate + L-methionine + 3 H(+) [RHEA:24840]
Member: thiazole synthase (EC 2.8.1.10). Genes: thiG (FHX73_114314, A0A561UM70)
  [ThiS sulfur-carrier protein]-C-terminal-Gly-aminoethanethioate + 2-iminoacetate + 1-deoxy-D-xylulose 5-phosphate = [ThiS sulfur-carrier protein]-C-terminal Gly-Gly + 2-[(2R,5Z)-2-carboxy-4-methylthiazol-5(2H)-ylidene]ethyl phosphate + 2 H2O + H(+) [RHEA:26297]
Member: aminopyrimidine aminohydrolase (EC 3.5.99.2). Genes: FHX73_112539 (A0A561UH85)
  4-amino-5-aminomethyl-2-methylpyrimidine + H2O = 4-amino-5-hydroxymethyl-2-methylpyrimidine + NH4(+) [RHEA:31799]
  thiamine + H2O = 5-(2-hydroxyethyl)-4-methylthiazole + 4-amino-5-hydroxymethyl-2-methylpyrimidine + H(+) [RHEA:17509]

Pathway: thiamine diphosphate biosynthesis (cofactor biosynthesis) in Kitasatospora viridis.
